One subsystem of AGORA2 Flavonifractor plautii ERR1022312, a genome-scale metabolic model of Flavonifractor plautii ERR1022312, version 2.01: 11 reactions and 12 genes.

1. ATP phosphoribosyltransferase, EC 2.4.2.17
   ATP + 5-Phospho-alpha-D-ribose 1-diphosphate → Diphosphate + 1-(5-Phosphoribosyl)-ATP  (cytosol)
   Genes: ERR1022312.contigs.RAST.CDS.659
   MetaNetX MNXR68424

2. phosphoribosyl-ATP pyrophosphatase, EC 3.6.1.31
   H2O + 1-(5-Phosphoribosyl)-ATP → H+ + Diphosphate + 1-(5-Phosphoribosyl)-AMP  (cytosol)
   Genes: (ERR1022312.contigs.RAST.CDS.4414 or ERR1022312.contigs.RAST.CDS.4413) and (ERR1022312.contigs.RAST.CDS.4413 or ERR1022312.contigs.RAST.CDS.4414)
   MetaNetX MNXR4426

3. phosphoribosyl-AMP cyclohydrolase, EC 3.5.4.19
   H2O + 1-(5-Phosphoribosyl)-AMP → 1-(5-Phosphoribosyl)-5-[(5-phosphoribosylamino)methylideneamino]imidazole-4-carboxamide  (cytosol)
   Genes: (ERR1022312.contigs.RAST.CDS.4413 or ERR1022312.contigs.RAST.CDS.4414) and (ERR1022312.contigs.RAST.CDS.4414 or ERR1022312.contigs.RAST.CDS.4413)
   MetaNetX MNXR4424

4. 1-(5-phosphoribosyl)-5-[(5-phosphoribosylamino)methylideneamino)imidazole-4-carboxamide isomerase, EC 5.3.1.16
   1-(5-Phosphoribosyl)-5-[(5-phosphoribosylamino)methylideneamino]imidazole-4-carboxamide ⇌ 5-[(5-phospho-1-deoxyribulos-1-ylamino)methylideneamino]-1-(5-phosphoribosyl)imidazole-4-carboxamide  (cytosol)
   Genes: ERR1022312.contigs.RAST.CDS.4411
   MetaNetX MNXR4439

5. Imidazole-glycerol-3-phosphate synthase, EC 2.4.2.-
   L-glutamine + 5-[(5-phospho-1-deoxyribulos-1-ylamino)methylideneamino]-1-(5-phosphoribosyl)imidazole-4-carboxamide → 5-Amino-1-(5-Phospho-D-ribosyl)imidazole-4-carboxamide + D-erythro-1-(Imidazol-4-yl)glycerol 3-phosphate + L-glutamate + H+  (cytosol)
   Genes: ERR1022312.contigs.RAST.CDS.4412 and ERR1022312.contigs.RAST.CDS.4410
   MetaNetX MNXR31741

6. imidazoleglycerol-phosphate dehydratase, EC 4.2.1.19
   D-erythro-1-(Imidazol-4-yl)glycerol 3-phosphate → H2O + 3-(Imidazol-4-yl)-2-oxopropyl phosphate  (cytosol)
   Genes: ERR1022312.contigs.RAST.CDS.657
   MetaNetX MNXR3090

7. Histidinol-phosphate aminotransferase (EC 2.6.1.9)
   2-Oxoglutarate + L-Histidinol phosphate ⇌ L-glutamate + 3-(Imidazol-4-yl)-2-oxopropyl phosphate  (cytosol)
   Genes: ERR1022312.contigs.RAST.CDS.656 and unknown gene
   MetaNetX MNXR31722

8. histidinol-phosphatase, EC 3.1.3.15
   H2O + L-Histidinol phosphate → L-Histidinol + phosphate  (cytosol)
   Genes: ERR1022312.contigs.RAST.CDS.2450
   MetaNetX MNXR2969

9. L-histidinol:NAD+ oxidoreductase
   L-Histidinol + NAD+ ⇌ H+ + L-Histidinal + NADH  (cytosol)
   Genes: ERR1022312.contigs.RAST.CDS.660 or ERR1022312.contigs.RAST.CDS.4409
   MetaNetX MNXR58251

10. L-histidinal:NAD+ oxidoreductase
   H2O + L-Histidinal + NAD+ → 2 H+ + L-histidine + NADH  (cytosol)
   Genes: ERR1022312.contigs.RAST.CDS.4409 or ERR1022312.contigs.RAST.CDS.660
   MetaNetX MNXR59227

11. Imidazole Acetaldeyde Dehydrogenase, EC 1.2.1.3
   H2O + imidazole-4-acetaldehyde + NAD+ → 2 H+ + imidazol-4-ylacetate + NADH  (cytosol)
   Genes: ERR1022312.contigs.RAST.CDS.2218
   Rhea 31062; KEGG R04065; MetaNetX MNXR95745

Genes: ERR1022312.contigs.RAST.CDS.659, ERR1022312.contigs.RAST.CDS.660, ERR1022312.contigs.RAST.CDS.4409, ERR1022312.contigs.RAST.CDS.2450, ERR1022312.contigs.RAST.CDS.656, ERR1022312.contigs.RAST.CDS.4412, ERR1022312.contigs.RAST.CDS.4410, ERR1022312.contigs.RAST.CDS.657, ERR1022312.contigs.RAST.CDS.2218, ERR1022312.contigs.RAST.CDS.4413, ERR1022312.contigs.RAST.CDS.4414, ERR1022312.contigs.RAST.CDS.4411

Subsystem: Histidine metabolism